Guanine degradation in [Clostridium] ultunense Esp

Class: Purine metabolism. Proteins placed by automatic annotation (unreviewed entries).

Sub-pathway: xanthine from guanine
Step 1 of 1: guanine deaminase (EC 3.5.4.3). Genes: CUESP1_0952 (M1ZHM8)
  guanine + H2O + H(+) = xanthine + NH4(+) [RHEA:14665]
